Organism: Homo sapiens
Evidence: text mining, prediction, high-throughput screens or automatic expansion of pathway diagrams; not curated as such by hand

Text-mined or predicted regulation:
- CDK1 (Cyclin-dependent kinase 1) acts on [this gene product] [NetworKIN; PMID 17570479]
- GSK3B (Glycogen synthase kinase-3 beta) acts on [this gene product] [NetworKIN; PMID 17570479]
- MAPK14 (Mitogen-activated protein kinase 14) acts on [this gene product] [NetworKIN; PMID 17570479]
- Transcription factors without a cited paper, each regulates transcription of [this gene product]: BATF, CBX2, ETV1, FOXP2, KLF4, MYCN, POU2F2, RUNX3, TBX21, XBP1 [ReMap, DoRothEA confidence D]; CEBPA, CTCF, EGR1, ETS1, FOS, FOXA1, GATA2, GATA3, HNF4A, PRDM14, RUNX1, SOX2, SPI1, STAT1, TAL1, TFAP2C, TP53, VDR [PAZAR, DoRothEA confidence D]; ESR1 [ARACNe-GTEx, PAZAR, DoRothEA confidence D]; FOXP1 [HOCOMOCO, PAZAR, DoRothEA confidence C]
- Phosphorylation at Ser491 by CDK1 [KEA; PMID 17570479]; GSK3B [KEA; PMID 17570479]; MAPK14 [KEA; PMID 17570479]

Target: TRERF1
Identifier: Q96PN7
Protein name: Transcriptional-regulating factor 1